Organism: Glycine max
Source: MapMan bin assignment (PLAZA 5.0)

Genes assigned to this bin (4):
LOC100499720, LOC100499884, LOC100499979, LOC100791767

MapMan bin: RNA processing > mRNA silencing > miRNA pathway > pri-miRNA recruitment factor (STV1)
Identifier: 16.9.2.3
Parent bin: RNA processing > mRNA silencing > miRNA pathway
